Tyrosine metabolism in Streptococcus timonensis CSUR P2915
Subsystem of AGORA2 Streptococcus timonensis CSUR P2915, a genome-scale metabolic model of Streptococcus timonensis CSUR P2915, version 2.01. It holds 3 reactions and 4 genes.

- NAD+ + Prephenate -> 3-(4-hydroxyphenyl)pyruvate + CO2 + NADH in the cytosol. prephenate dehydrogenase (EC 1.3.1.12), encoded by BQ2679_RS04620 or BQ2679_RS04635.
- 2-Oxoglutarate + L-tyrosine <-> 3-(4-hydroxyphenyl)pyruvate + L-glutamate in the cytosol. Tyrosine Transaminase (EC 2.6.1.1, 2.6.1.5, 2.6.1.57, 2.6.1.9), encoded by BQ2679_RS04415 or BQ2679_RS01150.
- NADP+ + Prephenate -> 3-(4-hydroxyphenyl)pyruvate + CO2 + NADPH in the cytosol. PrephenateNADP+ oxidoreductase(decarboxylating) (EC 1.3.1.13), encoded by BQ2679_RS04620.

Genes: BQ2679_RS04620, BQ2679_RS04635, BQ2679_RS04415, BQ2679_RS01150